One subsystem of EMBL GEMs Cohnella kolymensis VKM B 2846, a genome-scale metabolic model of Cohnella kolymensis VKM B 2846: 3 reactions and 1 gene.
The model file names no subsystems; reactions are grouped by the subsystem or pathway that their identifiers have in BiGG, VMH, KEGG or MetaCyc, so a group may be only a fragment of its pathway.

1. Galactose 1 phosphate uridylyltransferase, EC 2.7.7.64
   Alpha-D-Galactose 1-phosphate + H+ + UTP <=> Diphosphate + UDPgalactose  (cytosol)
   Genes: WP_052475991.1

2. Beta-glucuronidase (tryptophanyl)
   H2O + Tryptophanyl-beta-D-glucuronide => D-Glucuronate + H+ + L-Tryptophan  (cytosol)

3. Glucuronosyltransferase (tryptophanyl)
   L-Tryptophan + UDP-D-glucuronate <=> UDP + Tryptophanyl-beta-D-glucuronide  (cytosol)

Subsystem: Galactose metabolism